Protein ubiquitination in Leptomonas pyrrhocoris

Class: Protein modification. Proteins placed by automatic annotation (unreviewed entries).

Other members. Genes: ABB37_07421 (A0A0M9FW01), ABB37_06837 (A0A0M9FWD3), ABB37_05565 (A0A0M9FZD3), ABB37_05123 (A0A0N0DVI2), ABB37_04496 (A0A0N0DW74), ABB37_02817 (A0A0N0DXM0), ABB37_02156 (A0A0N0DYI0), ABB37_02248 (A0A0N0DYI2), ABB37_00622 (A0A0N0E0I7), ABB37_06948 (A0A0N0VE71), ABB37_00534 (A0A0N0VHW5)
